Tetrahydrofolate interconversion in Vibrio furnissii

Class: One-carbon metabolism. Proteins placed by automatic annotation (unreviewed entries).

Member: glycine hydroxymethyltransferase (EC 2.1.2.1). Genes: glyA (AMR76_01765, A0A0Q2N8B6), glyA (AMR76_20010, A0A0Q2RIT8)
  (6R)-5,10-methylene-5,6,7,8-tetrahydrofolate + glycine + H2O = (6S)-5,6,7,8-tetrahydrofolate + L-serine [RHEA:15481]
Member: methylenetetrahydrofolate reductase (NADH) (EC 1.5.1.54); methylenetetrahydrofolate reductase [NAD(P)H] (EC 1.5.1.20). Genes: metF (AMR76_08425, A0A0Q2MEY6)
  (6S)-5-methyl-5,6,7,8-tetrahydrofolate + NAD(+) = (6R)-5,10-methylene-5,6,7,8-tetrahydrofolate + NADH + H(+) [RHEA:19821]
Member: formate--tetrahydrofolate ligase (EC 6.3.4.3). Genes: fhs (AMR76_03620, A0A0Q2N759)
  (6S)-5,6,7,8-tetrahydrofolate + formate + ATP = (6R)-10-formyltetrahydrofolate + ADP + phosphate [RHEA:20221]
Member: methylenetetrahydrofolate dehydrogenase (NADP(+)) (EC 1.5.1.5); methenyltetrahydrofolate cyclohydrolase (EC 3.5.4.9). Genes: folD (AMR76_12765, A0A0Q2N0P4)
  (6R)-5,10-methylene-5,6,7,8-tetrahydrofolate + NADP(+) = (6R)-5,10-methenyltetrahydrofolate + NADPH [RHEA:22812]
  (6R)-5,10-methenyltetrahydrofolate + H2O = (6R)-10-formyltetrahydrofolate + H(+) [RHEA:23700]
